Organism: Antrodiella citrinella. Proteins placed by automatic annotation (unreviewed entries).

Sub-pathway: L-tryptophan from chorismate
Step 4 of 5: indole-3-glycerol-phosphate synthase (EC 4.1.1.48); phosphoribosylanthranilate isomerase (EC 5.3.1.24); anthranilate synthase (EC 4.1.3.27). Genes: EUX98_g8593 (A0A4S4M5U4)
  1-(2-carboxyphenylamino)-1-deoxy-D-ribulose 5-phosphate + H(+) = (1S,2R)-1-C-(indol-3-yl)glycerol 3-phosphate + CO2 + H2O [RHEA:23476]
  N-(5-phospho-beta-D-ribosyl)anthranilate = 1-(2-carboxyphenylamino)-1-deoxy-D-ribulose 5-phosphate [RHEA:21540]
  chorismate + L-glutamine = anthranilate + pyruvate + L-glutamate + H(+) [RHEA:21732]
Step 5 of 5: tryptophan synthase (EC 4.2.1.20). Genes: EUX98_g7143 (A0A4S4MMW8)
  (1S,2R)-1-C-(indol-3-yl)glycerol 3-phosphate + L-serine = D-glyceraldehyde 3-phosphate + L-tryptophan + H2O [RHEA:10532]

Not placed at a step:
Other members. Genes: EUX98_g348 (A0A4S4N4F3)

Pathway: L-tryptophan biosynthesis (amino-acid biosynthesis) in Antrodiella citrinella.
